Organism: Trichoderma simmonsii. Proteins placed by automatic annotation (unreviewed entries).

Sub-pathway: phenylpyruvate from prephenate
Step 1 of 1: prephenate dehydratase (EC 4.2.1.51). Genes: H0G86_007644 (A0A8G0PL57)
  prephenate + H(+) = 3-phenylpyruvate + CO2 + H2O [RHEA:21648]

Pathway: L-phenylalanine biosynthesis (amino-acid biosynthesis) in Trichoderma simmonsii.
